Oxidative phosphorylation in Cardiobacterium hominis ATCC 15826

Class: Energy metabolism. Proteins placed by automatic annotation (unreviewed entries).

Member: cytochrome-c oxidase (EC 7.1.1.9). Genes: ccoN (HMPREF0198_2318, C8NCU0)
  4 Fe(II)-[cytochrome c] + O2 + 8 H(+)(in) = 4 Fe(III)-[cytochrome c] + 2 H2O + 4 H(+)(out) [RHEA:11436]
Other members. Genes: ccoP (HMPREF0198_2321, C8NCU3)
